Organism: Zoysia japonica ssp. nagirizaki
Source: MapMan bin assignment (PLAZA 5.0)

Genes assigned to this bin (1):
- Zjn_sc00078.1.g01940.1.sm.mkhc

MapMan bin: Cell cycle organisation > cell cycle control > regulation > key regulator (RBR)
Identifier: 13.1.2.2
Parent bin: Cell cycle organisation > cell cycle control > regulation
